Fluorobenzoate degradation - Yersinia canariae
KEGG pathway yca00364
Organism: Yersinia canariae (Prokaryotes > Bacteria > Enterobacteria > Yersinia)
Projected from a reference pathway through KEGG orthologs, so not all of it need apply to this organism.
Only part of this genome's gene assignments is listed here.
Class: Metabolism > Xenobiotics biodegradation and metabolism

## Reactions
- 5-Fluoromuconolactone => 2-Maleylacetate. 5-Fluoromuconolactone + H2O <=> 2-Maleylacetate + Hydrofluoric acid (R08120, EC 3.1.1.45). Catalysed by carboxymethylenebutenolidase: F0T03_01700.
- 4-Fluoromuconolactone => 2-Maleylacetate. 4-Fluoromuconolactone + H2O <=> 2-Maleylacetate + Hydrofluoric acid (R08121, EC 3.1.1.45). Catalysed by carboxymethylenebutenolidase: F0T03_01700.
